RNA polymerase in Corynebacterium glutamicum ATCC 13032

Genome GCF_000011325.1 (Actinomycetota); 6 of 16 orthologous groups present.

- RpoA, DNA-directed RNA polymerase, alpha subunit/40 kD subunit (COG0202): CGL_RS02840 (WP_011013731.1, 338 aa)
- RpoB, DNA-directed RNA polymerase, beta subunit/140 kD subunit (COG0085): CGL_RS02500 (WP_011265569.1, 1165 aa)
- RpoC, DNA-directed RNA polymerase, beta' subunit/160 kD subunit (COG0086): CGL_RS02505 (WP_011013691.1, 1333 aa)
- RpoD, DNA-directed RNA polymerase, sigma subunit (sigma70/sigma32) (COG0568): CGL_RS09510 (WP_011265837.1, 494 aa), CGL_RS09550 (WP_011014752.1, 331 aa)
- RpoE, DNA-directed RNA polymerase specialized sigma subunit, sigma24 family (COG1595): CGL_RS01345 (WP_011013508.1, 193 aa), CGL_RS03015 (WP_011013755.1, 188 aa), CGL_RS03820 (WP_003858163.1, 206 aa), CGL_RS05590 (WP_003855001.1, 213 aa), CGL_RS15365 (WP_011015623.1, 201 aa)
- RpoZ, DNA-directed RNA polymerase, subunit K/omega (COG1758): CGL_RS08025 (WP_003855993.1, 95 aa)
Not found in this genome: RpoE (COG3343), RpoEps (COG5503), RpoF (COG1460), RpoN (COG1508), FliA (COG1191), RPB5 (COG2012), RPB7 (COG1095), RPB9 (COG1594), RPB11 (COG1761), RPC10 (COG1996)
